Transport, Inner Membrane in Chlamydia felis Fe C 56
Subsystem of EMBL GEMs Chlamydia felis Fe C 56, a genome-scale metabolic model of Chlamydia felis Fe C 56. It holds 68 reactions and 12 genes.
The model file names no subsystems; reactions are grouped by the subsystem or pathway that their identifiers have in BiGG, VMH, KEGG or MetaCyc, so a group may be only a fragment of its pathway.

1. 1,2 diacylglycerol transport via flipping (periplasm to cytoplasm, n-C16:0) (12DGR160tipp)
   1,2-Diacyl-sn-glycerol (dihexadecanoyl, n-C16:0) [periplasm] → 1,2-Diacyl-sn-glycerol (dihexadecanoyl, n-C16:0) [cytosol]

2. 1,2 diacylglycerol transport via flipping (periplasm to cytoplasm, n-C16:1) (12DGR161tipp)
   1,2-Diacyl-sn-glycerol (dihexadec-9-enoyl, n-C16:1) [periplasm] → 1,2-Diacyl-sn-glycerol (dihexadec-9-enoyl, n-C16:1) [cytosol]

3. 2-Acyl-sn-glycero-3-phosphoethanolamine (n-C12:0) transporter via facilitated diffusion (periplasm) (2AGPE120tipp)
   2-Acyl-sn-glycero-3-phosphoethanolamine (n-C12:0) [periplasm] → 2-Acyl-sn-glycero-3-phosphoethanolamine (n-C12:0) [cytosol]

4. 2-Acyl-sn-glycero-3-phosphoethanolamine (n-C14:0) transporter via facilitated diffusion (periplasm) (2AGPE140tipp)
   2-Acyl-sn-glycero-3-phosphoethanolamine (n-C14:0) [periplasm] → 2-Acyl-sn-glycero-3-phosphoethanolamine (n-C14:0) [cytosol]

5. 2-Acyl-sn-glycero-3-phosphoethanolamine (n-C14:1) transporter via facilitated diffusion (periplasm) (2AGPE141tipp)
   2-Acyl-sn-glycero-3-phosphoethanolamine (n-C14:1) [periplasm] → 2-Acyl-sn-glycero-3-phosphoethanolamine (n-C14:1) [cytosol]

6. 2-Acyl-sn-glycero-3-phosphoethanolamine (n-C16:1) transporter via facilitated diffusion (periplasm) (2AGPE161tipp)
   2-Acyl-sn-glycero-3-phosphoethanolamine (n-C16:1) [periplasm] → 2-Acyl-sn-glycero-3-phosphoethanolamine (n-C16:1) [cytosol]

7. 2-Acyl-sn-glycero-3-phosphoethanolamine (n-C18:1) transporter via facilitated diffusion (periplasm) (2AGPE181tipp)
   2-Acyl-sn-glycero-3-phosphoethanolamine (n-C18:1) [periplasm] → 2-Acyl-sn-glycero-3-phosphoethanolamine (n-C18:1) [cytosol]

8. 2-Acyl-sn-glycero-3-phosphoglycerol (n-C12:0) transporter via facilitated diffusion (periplasm) (2AGPG120tipp)
   2-Acyl-sn-glycero-3-phosphoglycerol (n-C12:0) [periplasm] → 2-Acyl-sn-glycero-3-phosphoglycerol (n-C12:0) [cytosol]

9. 2-Acyl-sn-glycero-3-phosphoglycerol (n-C14:0) transporter via facilitated diffusion (periplasm) (2AGPG140tipp)
   2-Acyl-sn-glycero-3-phosphoglycerol (n-C14:0) [periplasm] → 2-Acyl-sn-glycero-3-phosphoglycerol (n-C14:0) [cytosol]

10. 2-Acyl-sn-glycero-3-phosphoglycerol (n-C14:1) transporter via facilitated diffusion (periplasm) (2AGPG141tipp)
   2-Acyl-sn-glycero-3-phosphoglycerol (n-C14:1) [periplasm] → 2-Acyl-sn-glycero-3-phosphoglycerol (n-C14:1) [cytosol]

11. 2-Acyl-sn-glycero-3-phosphoglycerol (n-C16:0) transporter via facilitated diffusion (periplasm) (2AGPG160tipp)
   2-Acyl-sn-glycero-3-phosphoglycerol (n-C16:0) [periplasm] → 2-Acyl-sn-glycero-3-phosphoglycerol (n-C16:0) [cytosol]

12. 2-Acyl-sn-glycero-3-phosphoglycerol (n-C16:1) transporter via facilitated diffusion (periplasm) (2AGPG161tipp)
   2-Acyl-sn-glycero-3-phosphoglycerol (n-C16:1) [periplasm] → 2-Acyl-sn-glycero-3-phosphoglycerol (n-C16:1) [cytosol]

13. 2-Acyl-sn-glycero-3-phosphoglycerol (n-C18:0) transporter via facilitated diffusion (periplasm) (2AGPG180tipp)
   2-Acyl-sn-glycero-3-phosphoglycerol (n-C18:0) [periplasm] → 2-Acyl-sn-glycero-3-phosphoglycerol (n-C18:0) [cytosol]

14. 2-Acyl-sn-glycero-3-phosphoglycerol (n-C18:1) transporter via facilitated diffusion (periplasm) (2AGPG181tipp)
   2-Acyl-sn-glycero-3-phosphoglycerol (n-C18:1) [periplasm] → 2-Acyl-sn-glycero-3-phosphoglycerol (n-C18:1) [cytosol]

15. 2-oxobutanoate transport out via proton symport (periplasm) (2OBUTt2ipp)
   2-Oxobutanoate [cytosol] + H+ [cytosol] → H+ [periplasm] + 2-Oxobutanoate [periplasm]

16. Acetate reversible transport via proton symport (periplasm) (ACt2rpp)
   Acetate [periplasm] + H+ [periplasm] ⇌ Acetate [cytosol] + H+ [cytosol]
   Genes: WP_011458340.1

17. Arginine/agmatine antiport (periplasm) (ARGAGMt7pp)
   Agmatine [cytosol] + L-Arginine [periplasm] ⇌ L-Arginine [cytosol] + Agmatine [periplasm]

18. Arginine/ornithine antiporter (periplasm) (ARGORNt7pp)
   Ornithine [cytosol] + L-Arginine [periplasm] ⇌ L-Arginine [cytosol] + Ornithine [periplasm]
   Genes: WP_011457838.1

19. Aspartate transport via proton symport (2 H) (periplasm) (ASPt2_2pp)
   L-Aspartate [periplasm] + 2 H+ [periplasm] → L-Aspartate [cytosol] + 2 H+ [cytosol]
   Genes: WP_011458340.1

20. L-aspartate transport in via proton symport (periplasm) (ASPt2pp)
   L-Aspartate [periplasm] + H+ [periplasm] → L-Aspartate [cytosol] + H+ [cytosol]
   Genes: WP_011458340.1

21. Benzoate transport in via proton symport (periplasm) (BZt1pp)
   H+ [periplasm] + Benzoate [periplasm] → H+ [cytosol] + Benzoate [cytosol]
   Genes: WP_011458340.1

22. CO2 transporter via diffusion (periplasm) (CO2tpp)
   CO2 [periplasm] ⇌ CO2 [cytosol]
   Genes: none (spontaneous)

23. Iron (II) transport via ABC system (GTP) (periplasm) (FE2Gabcpp)
   GTP [cytosol] + H2O [cytosol] + Fe2+ [periplasm] → Fe2+ [cytosol] + GDP [cytosol] + H+ [cytosol] + Phosphate [cytosol]
   Genes: WP_011458098.1

24. Iron (III) transport via ABC system (GTP) (periplasm) (FE3Gabcpp)
   GTP [cytosol] + H2O [cytosol] + Fe3+ [periplasm] → Fe3+ [cytosol] + GDP [cytosol] + H+ [cytosol] + Phosphate [cytosol]
   Genes: WP_011458098.1

25. Fumarate transport via proton symport (2 H) (periplasm) (FUMt2_2pp)
   Fumarate [periplasm] + 2 H+ [periplasm] → Fumarate [cytosol] + 2 H+ [cytosol]
   Genes: WP_011458340.1

26. 4-aminobutyrate/glutamate antiport (periplasm) (GLUABUTt7pp)
   4-Aminobutanoate [cytosol] + L-Glutamate [periplasm] ⇌ L-Glutamate [cytosol] + 4-Aminobutanoate [periplasm]
   Genes: WP_011458062.1

27. L-glutamate transport via proton symport, reversible (periplasm) (GLUt2rpp)
   L-Glutamate [periplasm] + H+ [periplasm] ⇌ L-Glutamate [cytosol] + H+ [cytosol]
   Genes: WP_011458340.1

28. Glycerol transport via channel (periplasm) (GLYCtpp)
   Glycerol [cytosol] ⇌ Glycerol [periplasm]
   Genes: none (spontaneous)

29. H2O transport via diffusion (periplasm) (H2Otpp)
   H2O [periplasm] ⇌ H2O [cytosol]
   Genes: none (spontaneous)

30. Hypoxanthine transport (periplasm) (HYXNtpp)
   Hypoxanthine [periplasm] ⇌ Hypoxanthine [cytosol]

31. L-isoleucine reversible transport via proton symport (periplasm) (ILEt2rpp)
   H+ [periplasm] + L-Isoleucine [periplasm] ⇌ H+ [cytosol] + L-Isoleucine [cytosol]
   Genes: WP_011457641.1

32. KDO(2)-lipid IV A transport via ABC system (periplasm) (K2L4Aabcpp)
   ATP [cytosol] + H2O [cytosol] + KDO(2)-lipid IV(A) [cytosol] → ADP [cytosol] + H+ [cytosol] + Phosphate [cytosol] + KDO(2)-lipid IV(A) [periplasm]
   Genes: WP_011458179.1

33. L-leucine reversible transport via proton symport (periplasm) (LEUt2rpp)
   H+ [periplasm] + L-Leucine [periplasm] ⇌ H+ [cytosol] + L-Leucine [cytosol]
   Genes: WP_011457641.1

34. L-lysine transport via ABC system (periplasm) (LYSabcpp), EC 3.6.3.21
   ATP [cytosol] + H2O [cytosol] + L-Lysine [periplasm] → ADP [cytosol] + H+ [cytosol] + L-Lysine [cytosol] + Phosphate [cytosol]

35. Malate transport via proton symport (2 H) (periplasm) (MALt2_2pp)
   2 H+ [periplasm] + L-Malate [periplasm] → 2 H+ [cytosol] + L-Malate [cytosol]
   Genes: WP_011458340.1

36. Methanol reversible transport via diffusion (periplasm) (MEOHtrpp)
   Methanol [periplasm] ⇌ Methanol [cytosol]
   Genes: none (spontaneous)

37. L-methionine transport via ABC system (periplasm) (METabcpp)
   ATP [cytosol] + H2O [cytosol] + L-Methionine [periplasm] → ADP [cytosol] + H+ [cytosol] + L-Methionine [cytosol] + Phosphate [cytosol]
   Genes: WP_011458032.1 and WP_011458058.1

38. Nickel transport out via antiport (periplasm) (NI2t4pp)
   Nickel [cytosol] + H+ [periplasm] + Potassium [periplasm] → H+ [cytosol] + Potassium [cytosol] + Nickel [periplasm]

39. Oxaloacetate transport via proton symport 2 H  periplasm (OAAt2_2pp)
   2 H+ [periplasm] + Oxaloacetate [periplasm] → 2 H+ [cytosol] + Oxaloacetate [cytosol]
   Genes: WP_011458340.1

40. Orotate transport via proton symport (2 H) (periplasm) (OROTt2_2pp)
   2 H+ [periplasm] + Orotate [periplasm] → 2 H+ [cytosol] + Orotate [cytosol]
   Genes: WP_011458340.1

41. Phosphatidylethanolamine transport via ABC system (n-C12:0, periplasm) (PE120abcpp)
   ATP [cytosol] + H2O [cytosol] + Phosphatidylethanolamine (didodecanoyl, n-C12:0) [cytosol] → ADP [cytosol] + H+ [cytosol] + Phosphate [cytosol] + Phosphatidylethanolamine (didodecanoyl, n-C12:0) [periplasm]
   Genes: WP_011458179.1

42. Phosphatidylethanolamine transport via ABC system (n-C14:0, periplasm) (PE140abcpp)
   ATP [cytosol] + H2O [cytosol] + Phosphatidylethanolamine (ditetradecanoyl, n-C14:0) [cytosol] → ADP [cytosol] + H+ [cytosol] + Phosphate [cytosol] + Phosphatidylethanolamine (ditetradecanoyl, n-C14:0) [periplasm]
   Genes: WP_011458179.1

43. Phosphatidylethanolamine transport via ABC system (n-C14:1, periplasm) (PE141abcpp)
   ATP [cytosol] + H2O [cytosol] + Phosphatidylethanolamine (ditetradec-7-enoyl, n-C14:1) [cytosol] → ADP [cytosol] + H+ [cytosol] + Phosphate [cytosol] + Phosphatidylethanolamine (ditetradec-7-enoyl, n-C14:1) [periplasm]
   Genes: WP_011458179.1

44. Phosphatidylethanolamine transport via ABC system (n-C16:0, periplasm) (PE160abcpp)
   ATP [cytosol] + H2O [cytosol] + Phosphatidylethanolamine (dihexadecanoyl, n-C16:0) [cytosol] → ADP [cytosol] + H+ [cytosol] + Phosphate [cytosol] + Phosphatidylethanolamine (dihexadecanoyl, n-C16:0) [periplasm]
   Genes: WP_011458179.1

45. Phosphatidylethanolamine transport via ABC system (n-C16:1, periplasm) (PE161abcpp)
   ATP [cytosol] + H2O [cytosol] + Phosphatidylethanolamine (dihexadec-9enoyl, n-C16:1) [cytosol] → ADP [cytosol] + H+ [cytosol] + Phosphate [cytosol] + Phosphatidylethanolamine (dihexadec-9enoyl, n-C16:1) [periplasm]
   Genes: WP_011458179.1

46. Phosphatidylethanolamine transport via ABC system (n-C18:0, periplasm) (PE180abcpp)
   ATP [cytosol] + H2O [cytosol] + Phosphatidylethanolamine (dioctadecanoyl, n-C18:0) [cytosol] → ADP [cytosol] + H+ [cytosol] + Phosphate [cytosol] + Phosphatidylethanolamine (dioctadecanoyl, n-C18:0) [periplasm]
   Genes: WP_011458179.1

47. Phosphatidylethanolamine transport via ABC system (n-C18:1, periplasm) (PE181abcpp)
   ATP [cytosol] + H2O [cytosol] + Phosphatidylethanolamine (dioctadec-11-enoyl, n-C18:1) [cytosol] → ADP [cytosol] + H+ [cytosol] + Phosphate [cytosol] + Phosphatidylethanolamine (dioctadec-11-enoyl, n-C18:1) [periplasm]
   Genes: WP_011458179.1

48. Phosphatidylglycerol transport via ABC system (n-C12:0, periplasm) (PG120abcpp)
   ATP [cytosol] + H2O [cytosol] + Phosphatidylglycerol (didodecanoyl, n-C12:0) [cytosol] → ADP [cytosol] + H+ [cytosol] + Phosphate [cytosol] + Phosphatidylglycerol (didodecanoyl, n-C12:0) [periplasm]
   Genes: WP_011458179.1

49. Phosphatidylglycerol transport via ABC system (n-C14:0, periplasm) (PG140abcpp)
   ATP [cytosol] + H2O [cytosol] + Phosphatidylglycerol (ditetradecanoyl, n-C14:0) [cytosol] → ADP [cytosol] + H+ [cytosol] + Phosphate [cytosol] + Phosphatidylglycerol (ditetradecanoyl, n-C14:0) [periplasm]
   Genes: WP_011458179.1

50. Phosphatidylglycerol transport via ABC system (n-C14:1, periplasm) (PG141abcpp)
   ATP [cytosol] + H2O [cytosol] + Phosphatidylglycerol (ditetradec-7-enoyl, n-C14:1) [cytosol] → ADP [cytosol] + H+ [cytosol] + Phosphate [cytosol] + Phosphatidylglycerol (ditetradec-7-enoyl, n-C14:1) [periplasm]
   Genes: WP_011458179.1

51. Phosphatidylglycerol transport via ABC system (n-C16:0, periplasm) (PG160abcpp)
   ATP [cytosol] + H2O [cytosol] + Phosphatidylglycerol (dihexadecanoyl, n-C16:0) [cytosol] → ADP [cytosol] + H+ [cytosol] + Phosphate [cytosol] + Phosphatidylglycerol (dihexadecanoyl, n-C16:0) [periplasm]
   Genes: WP_011458179.1

52. Phosphatidylglycerol transport via ABC system (n-C16:1, periplasm) (PG161abcpp)
   ATP [cytosol] + H2O [cytosol] + Phosphatidylglycerol (dihexadec-9-enoyl, n-C16:1) [cytosol] → ADP [cytosol] + H+ [cytosol] + Phosphate [cytosol] + Phosphatidylglycerol (dihexadec-9-enoyl, n-C16:1) [periplasm]
   Genes: WP_011458179.1

53. Phosphatidylglycerol transport via ABC system (n-C18:0, periplasm) (PG180abcpp)
   ATP [cytosol] + H2O [cytosol] + Phosphatidylglycerol (dioctadecanoyl, n-C18:0) [cytosol] → ADP [cytosol] + H+ [cytosol] + Phosphate [cytosol] + Phosphatidylglycerol (dioctadecanoyl, n-C18:0) [periplasm]
   Genes: WP_011458179.1

54. Phosphatidylglycerol transport via ABC system (n-C18:1, periplasm) (PG181abcpp)
   ATP [cytosol] + H2O [cytosol] + Phosphatidylglycerol (dioctadec-11-enoyl, n-C18:1) [cytosol] → ADP [cytosol] + H+ [cytosol] + Phosphate [cytosol] + Phosphatidylglycerol (dioctadec-11-enoyl, n-C18:1) [periplasm]
   Genes: WP_011458179.1

55. Phosphatidylglycerophosphate transport via ABC system (n-C12:0, periplasm) (PGP120abcpp)
   ATP [cytosol] + H2O [cytosol] + Phosphatidylglycerophosphate (didodecanoyl, n-C12:0) [cytosol] → ADP [cytosol] + H+ [cytosol] + Phosphate [cytosol] + Phosphatidylglycerophosphate (didodecanoyl, n-C12:0) [periplasm]
   Genes: WP_011458179.1

56. Phosphatidylglycerophosphate transport via ABC system (n-C14:0, periplasm) (PGP140abcpp)
   ATP [cytosol] + H2O [cytosol] + Phosphatidylglycerophosphate (ditetradecanoyl, n-C14:0) [cytosol] → ADP [cytosol] + H+ [cytosol] + Phosphate [cytosol] + Phosphatidylglycerophosphate (ditetradecanoyl, n-C14:0) [periplasm]
   Genes: WP_011458179.1

57. Phosphatidylglycerophosphate transport via ABC system (n-C14:1, periplasm) (PGP141abcpp)
   ATP [cytosol] + H2O [cytosol] + Phosphatidylglycerophosphate (ditetradec-7-enoyl, n-C14:1) [cytosol] → ADP [cytosol] + H+ [cytosol] + Phosphate [cytosol] + Phosphatidylglycerophosphate (ditetradec-7-enoyl, n-C14:1) [periplasm]
   Genes: WP_011458179.1

58. Phosphatidylglycerophosphate transport via ABC system (n-C16:0, periplasm) (PGP160abcpp)
   ATP [cytosol] + H2O [cytosol] + Phosphatidylglycerophosphate (dihexadecanoyl, n-C16:0) [cytosol] → ADP [cytosol] + H+ [cytosol] + Phosphate [cytosol] + Phosphatidylglycerophosphate (dihexadecanoyl, n-C16:0) [periplasm]
   Genes: WP_011458179.1

59. Phosphatidylglycerophosphate transport via ABC system (n-C16:1, periplasm) (PGP161abcpp)
   ATP [cytosol] + H2O [cytosol] + Phosphatidylglycerophosphate (dihexadec-9-enoyl, n-C16:1) [cytosol] → ADP [cytosol] + H+ [cytosol] + Phosphate [cytosol] + Phosphatidylglycerophosphate (dihexadec-9-enoyl, n-C16:1) [periplasm]
   Genes: WP_011458179.1

60. Phosphatidylglycerophosphate transport via ABC system (n-C18:0, periplasm) (PGP180abcpp)
   ATP [cytosol] + H2O [cytosol] + Phosphatidylglycerophosphate (dioctadecanoyl, n-C18:0) [cytosol] → ADP [cytosol] + H+ [cytosol] + Phosphate [cytosol] + Phosphatidylglycerophosphate (dioctadecanoyl, n-C18:0) [periplasm]
   Genes: WP_011458179.1

61. Phosphatidylglycerophosphate transport via ABC system (n-C18:1, periplasm) (PGP181abcpp)
   ATP [cytosol] + H2O [cytosol] + Phosphatidylglycerophosphate (dioctadec-11-enoyl, n-C18:1) [cytosol] → ADP [cytosol] + H+ [cytosol] + Phosphate [cytosol] + Phosphatidylglycerophosphate (dioctadec-11-enoyl, n-C18:1) [periplasm]
   Genes: WP_011458179.1

62. Protoheme transport via ABC system (periplasm) (PHEMEabcpp), EC 3.6.3.41
   ATP [cytosol] + H2O [cytosol] + Protoheme [cytosol] → ADP [cytosol] + H+ [cytosol] + Phosphate [cytosol] + Protoheme [periplasm]
   Genes: WP_011457688.1 and WP_011457971.1 and WP_011458375.1

63. Na+/Propionate symporter (periplasm) (PPAt4pp)
   Sodium [periplasm] + Propionate (n-C3:0) [periplasm] → Sodium [cytosol] + Propionate (n-C3:0) [cytosol]

64. Succinate transport via proton symport (2 H) (periplasm) (SUCCt2_2pp)
   2 H+ [periplasm] + Succinate [periplasm] → 2 H+ [cytosol] + Succinate [cytosol]
   Genes: WP_011458340.1

65. Toluene transport via diffusion (TOLtpp)
   Toluene [periplasm] ⇌ Toluene [cytosol]

66. L-tyrosine reversible transport via proton symport (periplasm) (TYRt2rpp)
   H+ [periplasm] + L-Tyrosine [periplasm] ⇌ H+ [cytosol] + L-Tyrosine [cytosol]
   Genes: WP_011457780.1

67. L-valine reversible transport via proton symport (periplasm) (VALt2rpp)
   H+ [periplasm] + L-Valine [periplasm] ⇌ H+ [cytosol] + L-Valine [cytosol]
   Genes: WP_011457641.1

68. Zinc transport out via antiport (periplasm) (ZN2t4pp)
   Zinc [cytosol] + H+ [periplasm] + Potassium [periplasm] → H+ [cytosol] + Potassium [cytosol] + Zinc [periplasm]